# OPRL1
Organism: Homo sapiens

Predicted complexes listed under this subunit:
- MFAP3L, OPRL1 [hu.MAP3]
- MFAP3L, OPRL1, ROMO1 [hu.MAP3]